Dimethylallyl diphosphate biosynthesis in Kosmotoga pacifica

Class: Isoprenoid biosynthesis. Proteins placed by automatic annotation (unreviewed entries).

Sub-pathway: dimethylallyl diphosphate from (2E)-4-hydroxy-3-methylbutenyl diphosphate
Step 1 of 1: 4-hydroxy-3-methylbut-2-enyl diphosphate reductase (EC 1.17.7.4). Genes: ispH (IX53_01900, A0A0G2Z5D1)
  dimethylallyl diphosphate + 2 oxidized [2Fe-2S]-[ferredoxin] + H2O = (2E)-4-hydroxy-3-methylbut-2-enyl diphosphate + 2 reduced [2Fe-2S]-[ferredoxin] + 2 H(+) [RHEA:24825]
  isopentenyl diphosphate + 2 oxidized [2Fe-2S]-[ferredoxin] + H2O = (2E)-4-hydroxy-3-methylbut-2-enyl diphosphate + 2 reduced [2Fe-2S]-[ferredoxin] + 2 H(+) [RHEA:24488]
